Organism: Oryza alta
Source: MapMan bin assignment (PLAZA 5.0)

Synthase (3):
GWHGAZTO016353, GWHGAZTO038474, GWHGAZTO068085

Acyltransferase (2):
GWHGAZTO006777 GWHGAZTO059107

Synthase (3):
GWHGAZTO000913, GWHGAZTO060564, GWHGAZTO022556

Kinase activities (64):
GWHGAZTO001253 GWHGAZTO001635 GWHGAZTO010414 GWHGAZTO010911 GWHGAZTO013659 GWHGAZTO017786 GWHGAZTO021494 GWHGAZTO022851 GWHGAZTO023212 GWHGAZTO024087 GWHGAZTO024089 GWHGAZTO024476 GWHGAZTO026179 GWHGAZTO026223 GWHGAZTO026294 GWHGAZTO032014 GWHGAZTO032273 GWHGAZTO033045 GWHGAZTO036466 GWHGAZTO037908 GWHGAZTO038045 GWHGAZTO038875 GWHGAZTO040169 GWHGAZTO040445 GWHGAZTO045421
GWHGAZTO046001 GWHGAZTO046245 GWHGAZTO046335 GWHGAZTO047822 GWHGAZTO048583 GWHGAZTO048776 GWHGAZTO049081 GWHGAZTO050527 GWHGAZTO051264 GWHGAZTO051917 GWHGAZTO054074 GWHGAZTO054384 GWHGAZTO062612 GWHGAZTO063194 GWHGAZTO065584 GWHGAZTO065585 GWHGAZTO069419 GWHGAZTO073108 GWHGAZTO074260 GWHGAZTO074261 GWHGAZTO074590 GWHGAZTO076126 GWHGAZTO076167 GWHGAZTO076168 GWHGAZTO076231
GWHGAZTO082074 GWHGAZTO085369 GWHGAZTO086721 GWHGAZTO086847 GWHGAZTO087563 GWHGAZTO092904 GWHGAZTO093263 GWHGAZTO094397 GWHGAZTO095178 GWHGAZTO095362 GWHGAZTO095728 GWHGAZTO097014 GWHGAZTO097705 GWHGAZTO098335

Kinase activities (29):
GWHGAZTO001334, GWHGAZTO005341, GWHGAZTO007251, GWHGAZTO009971, GWHGAZTO018379, GWHGAZTO018748, GWHGAZTO022927, GWHGAZTO026062, GWHGAZTO026458, GWHGAZTO031729, GWHGAZTO031927, GWHGAZTO045913, GWHGAZTO052316, GWHGAZTO054341, GWHGAZTO056213, GWHGAZTO057686, GWHGAZTO057687, GWHGAZTO059579, GWHGAZTO062210, GWHGAZTO067808, GWHGAZTO069808, GWHGAZTO070359, GWHGAZTO073472, GWHGAZTO075995, GWHGAZTO076367,
GWHGAZTO076996, GWHGAZTO077653, GWHGAZTO093037, GWHGAZTO098725

MapMan bin: Multi-process regulation > phosphatidylinositol and inositol phosphate system > biosynthesis
Identifier: 27.5.1
Parent bin: Multi-process regulation > phosphatidylinositol and inositol phosphate system
Child terms with annotated genes: Multi-process regulation > phosphatidylinositol and inositol phosphate system > biosynthesis > phosphatidylinositol synthase (PIS) (3); Multi-process regulation > phosphatidylinositol and inositol phosphate system > biosynthesis > lyso-phosphatidylinositol acyltransferase (LPIAT) (2); Multi-process regulation > phosphatidylinositol and inositol phosphate system > biosynthesis > myo-inositol-1-phosphate synthase (MIPS) (3); Multi-process regulation > phosphatidylinositol and inositol phosphate system > biosynthesis > phosphatidylinositol kinase activities (64); Multi-process regulation > phosphatidylinositol and inositol phosphate system > biosynthesis > inositol phosphate kinase activities (29)
